# Cell cycle organisation > DNA replication > elongation > single-stranded-DNA binding RPA complex > component RPA2

Organism: Physcomitrium patens
Source: MapMan bin assignment (PLAZA 5.0)

Genes assigned to this bin (1):
- LOC112277737 (replication protein A 32 kDa subunit A)

Identifier: 13.2.3.5.2
Parent bin: Cell cycle organisation > DNA replication > elongation > single-stranded-DNA binding RPA complex
